(S)-allantoin degradation in Amycolatopsis panacis

Class: Nitrogen metabolism. Proteins placed by automatic annotation (unreviewed entries).

Sub-pathway: (S)-ureidoglycolate from allantoate (aminidohydrolase route)
Step 1 of 1: allantoicase (EC 3.5.3.4). Genes: alc (D5S19_27985, A0A419HPJ7)
  allantoate + H2O = (S)-ureidoglycolate + urea [RHEA:11016]
